DTTP biosynthesis in Heyndrickxia oleronia

Class: Pyrimidine metabolism. Proteins placed by automatic annotation (unreviewed entries).

Member: thymidylate synthase (EC 2.1.1.45). Genes: thyA (BWZ43_18855, A0A8E2I528)
  dUMP + (6R)-5,10-methylene-5,6,7,8-tetrahydrofolate = 7,8-dihydrofolate + dTMP [RHEA:12104]
